Organism: Leptospira weilii serovar Ranarum str. ICFT. Proteins placed by automatic annotation (unreviewed entries).

Other members. Genes: LEP1GSC060_2154 (N1WSI3)

Pathway: osmoregulated periplasmic glucan (OPG) biosynthesis (glycan metabolism) in Leptospira weilii serovar Ranarum str. ICFT.
